Response to iron deficiency

Organism: Quercus suber
Source: Plant Reactome R-QSU-9025714

Inferred computationally, by protein orthology, from the curated rice pathway; names of forms and residue numbers follow that pathway's proteins.

Part of: Inorganic nutrients metabolism
Child pathways:
- Mugineic acid biosynthesis (followed by: Iron uptake and transport in root vascular system)
- Iron uptake and transport in root vascular system

Participating genes (sub-pathways included) (15): gene-CFP56_01646, gene-CFP56_03531, gene-CFP56_19155, gene-CFP56_22927, gene-CFP56_25090, gene-CFP56_38484, gene-CFP56_38487, gene-CFP56_38601, gene-CFP56_38603, gene-CFP56_38605, gene-CFP56_42981, gene-CFP56_42982, gene-CFP56_51975, gene-CFP56_57294, gene-CFP56_67913